N-acetylneuraminate degradation in Robinsoniella peoriensis

Class: Amino-sugar metabolism. Proteins placed by automatic annotation (unreviewed entries).

Sub-pathway: D-fructose 6-phosphate from N-acetylneuraminate
Step 3 of 5: N-acylglucosamine-6-phosphate 2-epimerase (EC 5.1.3.9). Genes: nanE (DSM106044_05324, A0A4V6HR67)
  an N-acyl-D-glucosamine 6-phosphate = an N-acyl-D-mannosamine 6-phosphate [RHEA:23932]
Step 5 of 5: glucosamine-6-phosphate deaminase (EC 3.5.99.6). Genes: nagB_3 (DSM106044_00989, A0A4U8QCY5)
  alpha-D-glucosamine 6-phosphate + H2O = beta-D-fructose 6-phosphate + NH4(+) [RHEA:12172]
